MapMan bin: Protein homeostasis > protein quality control > ER Quality Control (ERQC) machinery
Species: Oropetium thomaeum
Database: MapMan bin assignment (PLAZA 5.0)
Identifier: 19.1.1
Parent bin: Protein homeostasis > protein quality control
Child terms with annotated genes: Protein homeostasis > protein quality control > ER Quality Control (ERQC) machinery > calnexin/calreticulin chaperone system (8); Protein homeostasis > protein quality control > ER Quality Control (ERQC) machinery > BiP chaperone system (11)

Protein homeostasis > protein quality control > ER Quality Control (ERQC) machinery > calnexin/calreticulin chaperone system (8):
Ot_Chr1_g04162, Ot_Chr1_g19888, Ot_Chr3_g12677, Ot_Chr3_g13064, Ot_Chr4_g25155, Ot_Chr5_g03477, Ot_Chr6_g08724, Ot_Chr7_g24418

Protein homeostasis > protein quality control > ER Quality Control (ERQC) machinery > BiP chaperone system (11):
Ot_Chr9_gn39339, Ot_Chr1_g19267, Ot_Chr3_g10097, Ot_Chr9_gn39657, Ot_Chr5_g02999, Ot_Chr5_gn36336, Ot_Chr2_g15574, Ot_Chr5_g03129, Ot_Chr7_gn37607, Ot_Chr2_g24211, Ot_Chr4_g01011
